CDP-diacylglycerol biosynthesis in Alloprevotella tannerae ATCC 51259

Class: Phospholipid metabolism. Proteins placed by automatic annotation (unreviewed entries).

Sub-pathway: CDP-diacylglycerol from sn-glycerol 3-phosphate
Step 3 of 3: phosphatidate cytidylyltransferase (EC 2.7.7.41). Genes: cdsA (GCWU000325_00514, C9LE89)
  a 1,2-diacyl-sn-glycero-3-phosphate + CTP + H(+) = a CDP-1,2-diacyl-sn-glycerol + diphosphate [RHEA:16229]
